EMBL GEMs Belnapia rosea CGMCC 1 10758, a genome-scale metabolic model of Belnapia rosea CGMCC 1 10758: subsystems with one or two reactions
The model file names no subsystems; reactions are grouped by the subsystem or pathway that their identifiers have in BiGG, VMH, KEGG or MetaCyc, so a group may be only a fragment of its pathway.

- 2-Oxoglutarate + H+ + Isochorismate → 2-Succinyl-6-hydroxy-2,4-cyclohexadiene-1-carboxylate + CO2 + Pyruvate in the cytosol. 2 succinyl 6 hydroxy 2 4 cyclohexadiene 1 carboxylate synthase (EC 2.2.1.9, 2.5.1.64, 4.1.1.71), no gene assigned.
Subsystem: Ubiquinone and other terpenoid-quinone biosynthesis

- CoA + 3-Oxoadipyl-CoA → Acetyl-CoA + Succinyl-CoA in the cytosol. 3-oxoadipyl-CoA thiolase (EC 2.3.1.174), encoded by WP_090560355.1 or WP_090565038.1.
Subsystem: Benzoate degradation

- N-Acetyl-D-glucosamine 6-phosphate ⇌ N-Acetyl-D-glucosamine 1-phosphate in the cytosol. Phosphoacetylglucosamine mutase (EC 5.4.2.3), no gene assigned.
Subsystem: Aminosugars metabolism

- (S)-2-Acetolactate + H+ → CO2 + R Acetoin in the cytosol. Acetolactate decarboxylase (EC 4.1.1.5), no gene assigned.
Subsystem: Carbohydrate Metabolism

- ATP + CoA + Propionate (n-C3:0) → AMP + Propanoyl-CoA + Diphosphate in the cytosol. Acetyl-CoA synthase (propionate) (EC 6.2.1.17), encoded by WP_090565217.1 or WP_090565669.1 or WP_090565674.1.
- ATP + Bicarbonate + Propanoyl-CoA → ADP + H+ + (S)-Methylmalonyl-CoA + Phosphate in the cytosol. Propionyl-CoA carboxylase (EC 6.4.1.3), no gene assigned.
Subsystem: Propanoate metabolism

- Acetyl phosphate + H2O → Acetate + H+ + Phosphate in the cytosol. Acylphosphatase (2) (EC 3.6.1.7), encoded by WP_090563362.1.
Subsystem: Pyruvate Met

- DAMP + DATP ⇌ 2 DADP in the cytosol. Adenylate kinase (d form), encoded by WP_090570014.1.
Subsystem: Nucleotides

- 5-amino-1-(5-phospho-D-ribosyl)imidazole + H2O → 4-Amino-5-hydroxymethyl-2-methylpyrimidine + Glycolaldehyde + 0.5 O2 + Phosphate in the cytosol. 4 amino 5 hydroxymethyl 2 methylpyrimidine synthetase, encoded by WP_090564125.1.
Subsystem: Coenzymes and prosthetic groups

- 5-amino-1-(5-phospho-D-ribosyl)imidazole + ATP + CO2 + H2O → 5-amino-1-(5-phospho-D-ribosyl)imidazole-4-carboxylate + ADP + 2 H+ + Phosphate in the cytosol. Phosphoribosylaminoimidazole carboxylase  ATP dependent, encoded by WP_090565819.1 and WP_090566114.1.
Subsystem: Purine metabolism (De novo)

- 5-amino-1-(5-phospho-D-ribosyl)imidazole + CO2 ⇌ 5-amino-1-(5-phospho-D-ribosyl)imidazole-4-carboxylate + H+ in the cytosol. Phosphoribosylaminoimidazole carboxylase (EC 4.1.1.21), encoded by WP_090565819.1 and WP_090566114.1.
Subsystem: IMP Biosynthesis

- L-Alanine + H2O + NAD+ → H+ + NADH + Ammonium + Pyruvate in the cytosol. L-alanine dehydrogenase (EC 1.4.1.1), encoded by WP_090561009.1.
- N2-Acetyl-L-ornithine + L-Glutamate ⇌ N-Acetyl-L-glutamate + Ornithine in the cytosol. Ornithine transacetylase (EC 2.3.1.35), encoded by WP_090562083.1 or WP_090565704.1.
Subsystem: Amino Acid Metabolism

- 2-Oxoglutarate + D-Alanine ⇌ D-Glutamate + Pyruvate in the cytosol. D-alanine transaminase (EC 2.6.1.21), encoded by WP_090562709.1.
Subsystem: Stickland Reaction

- 2-Demethylmenaquinone 8 + S-Adenosyl-L-methionine + H+ → S-Adenosyl-L-homocysteine + Menaquinol 8 in the cytosol. S-adenosylmethione:2-demthylmenaquinone methyltransferase (menaquinone 8), encoded by WP_090565846.1.
Subsystem: Ubiquinone Biosynthesis

- Betaine aldehyde + H2O + NAD+ → Glycine betaine + 2 H+ + NADH in the cytosol. Betaine-aldehyde dehydrogenase (EC 1.2.1.8), encoded by WP_090571054.1.
- Glycine + H+ + Lipoylprotein → CO2 + S Aminomethyldihydrolipoylprotein in the cytosol. Glycine-cleavage complex (EC 1.4.4.2), encoded by WP_090568379.1.
Subsystem: Glycine, serine and threonine metabolism

- Betaine aldehyde + H2O + NADP+ → Glycine betaine + 2 H+ + NADPH in the cytosol. Betaine-aldehyde dehydrogenase (EC 1.2.1.8), encoded by WP_090571054.1.
- H2O + Choline sulfate → Choline + H+ + Sulfate in the cytosol. CHOLINE-SULFATASE-RXN (EC 3.1.6.6), encoded by WP_090568703.1.
Subsystem: Alternate Carbon and Nitrogen source, Amines and Polyamines Metabolism

- O2 + Catechol → 2-Hydroxymuconate semialdehyde in the cytosol. Catechol 2 3 dioxygenase (EC 1.13.11.2), no gene assigned.
- H2O + 2-Hydroxymuconate semialdehyde → Formate + 2 H+ + 2-Oxopent-4-enoate in the cytosol. 2 hydroxymuconic semi aldehyde (EC 3.7.1.9), encoded by WP_090569898.1.
Subsystem: Aromatic Compounds Degradation, Toluene Pathway

- Phosphate + Cellobiose ⇌ D-Glucose 1-phosphate + D-Glucose in the cytosol. Cellobiose phosphorylase (EC 2.4.1.20), no gene assigned.
Subsystem: Cellulose Metabolism

- ATP [cytosol] + H2O [cytosol] + Choline sulfate [periplasm] → ADP [cytosol] + H+ [cytosol] + Phosphate [cytosol] + Choline sulfate [cytosol]. Choline sulfate ABC transporter, encoded by WP_090568015.1 and WP_090568022.1 and WP_090568025.1.
- ATP [cytosol] + H2O [cytosol] + Urea [periplasm] → ADP [cytosol] + H+ [cytosol] + Phosphate [cytosol] + Urea [cytosol]. Urea transport via ABC system (periplasm), encoded by WP_090562369.1 and WP_090565225.1 and WP_090565227.1 and WP_090565229.1 and WP_090565420.1.
Subsystem: Transport, ABC system

- ATP + Deoxyadenosine → ADP + DAMP + H+ in the cytosol. Deoxyadenosine kinase (EC 2.7.1.76), no gene assigned.
- ATP + Deoxyguanosine → ADP + DGMP + H+ in the cytosol. Deoxyguanosine kinase (EC 2.7.1.113, 2.7.1.145, 2.7.1.74), no gene assigned.
Subsystem: Purine metabolism

- 2-Dehydro-3-deoxy-D-gluconate [extracellular space] + H+ [extracellular space] ⇌ 2-Dehydro-3-deoxy-D-gluconate [cytosol] + H+ [cytosol]. 2-dehydro-3-deoxy-D-gluconate transport via proton symport, reversible, encoded by WP_090565584.1.
Subsystem: Secondary transporters

- 5,6-dihydrouracil + H2O → H+ + N-Carbamoyl-beta-alanine in the cytosol. Dihydropyrimidinase (5,6-dihydrouracil) (EC 3.5.2.2), no gene assigned.
- 2 H+ + H2O + N-Carbamoyl-beta-alanine → Beta-Alanine + CO2 + Ammonium in the cytosol. B-ureidopropionase (EC 3.5.1.6), encoded by WP_090566555.1.
Subsystem: Pyrimidine catabolism

- GTP + 3 H2O → Formate + 2 H+ + Diphosphate + 2 5 Diamino 6 hydroxy 4 5 phosphoribosylamino pyrimidine in the cytosol. GTP cyclohydrolase II, encoded by WP_090564610.1.
- H+ + H2O + 2 5 Diamino 6 hydroxy 4 5 phosphoribosylamino pyrimidine → 5-Amino-6-(5'-phosphoribosylamino)uracil + Ammonium in the cytosol. Diaminohydroxyphosphoribosylaminopyrimidine deaminase, encoded by WP_090561074.1.
Subsystem: Riboflavin metabolism

- Formate + NAD+ → CO2 + NADH in the cytosol. Formate dehydrogenase (EC 1.2.1.2), encoded by (WP_090560492.1 and WP_090562554.1) or (WP_090560492.1 and WP_090566478.1).
Subsystem: Methane metabolism

- CO2 + H+ + Ferredoxin (reduced form 4:2) → Formate + Ferredoxin (oxidized form 4:2) in the cytosol. Formate Dehydrogenase(Ferredoxin dependent), encoded by WP_090569105.1.
Subsystem: Wood Ljungadhl Pathway

- FAD [cytosol] + D-Gluconate [periplasm] ⇌ FADH2 [cytosol] + 2-Dehydro-D-gluconate [periplasm]. GADktpp (EC 1.1.99.3), no gene assigned.
Subsystem: Glycolysis

- D-Galactarate [extracellular space] + H+ [extracellular space] ⇌ D-Galactarate [cytosol] + H+ [cytosol]. D-galactarte transport via proton symport, reversible, no gene assigned.
- H+ [extracellular space] + Phenylpropanoate [extracellular space] ⇌ H+ [cytosol] + Phenylpropanoate [cytosol]. 3-phenylpropionate transport via proton symport, reversible, encoded by WP_090568679.1.
Subsystem: Putative Transporters

- 5,6,7,8-Tetrahydrofolate + S Aminomethyldihydrolipoylprotein → 5,10-Methylenetetrahydrofolate + Ammonium + Dihydrolipolprotein in the cytosol. Glycine cleavage complex (EC 2.1.2.10), no gene assigned.
Subsystem: One carbon pool by folate

- (R)-S-Lactoylglutathione ⇌ Reduced glutathione + Methylglyoxal in the cytosol. Glyoxalase I; Ni-dependent (EC 4.4.1.5), encoded by WP_090562161.1.
Subsystem: Calvin cycle/Pentose phosphate pathway

- 2 Reduced glutathione + Hydrogen peroxide → Oxidized glutathione + 2 H2O in the cytosol. Glutathione peridoxase (EC 1.11.1.9), encoded by WP_090560721.1.
- ATP + 2 H2O + 5-Oxoproline → ADP + L-Glutamate + H+ + Phosphate in the cytosol. 5-Oxoproline amidohydrolase (ATP-hydrolysing) (ir) (EC 3.5.2.9), encoded by WP_090563023.1 or WP_090568301.1.
Subsystem: Glutathione metabolism

- Isocitrate + NAD+ ⇌ 2-Oxoglutarate + CO2 + NADH in the cytosol. Isocitrate dehydrogenase (NAD) (EC 1.1.1.41), encoded by WP_090561217.1.
Subsystem: Citrate cycle (TCA cycle)

- D-Lactate + Menaquinone 6 → Pyruvate + Menaquinol 6 in the cytosol. LDH D1, encoded by WP_090562223.1.
Subsystem: Respiratory chain

- H2O + Maltose → 2 D-Glucose in the cytosol. Alpha glucosidase (EC 3.2.1.20), encoded by WP_090565680.1.
Subsystem: Starch and sucrose metabolism

- D-Glucose 6-phosphate → 1D-myo-Inositol 1-phosphate in the cytosol. Myo Inositol 1 phosphate synthase (EC 5.5.1.4), encoded by WP_090560216.1 or WP_090566821.1 or WP_090571342.1.
Subsystem: Inositol phosphate metabolism

- CoA + NAD+ + Propanal ⇌ H+ + NADH + Propanoyl-CoA in the cytosol. Methylmalonate-semialdehyde dehydrogenase (propanol) (EC 1.2.1.87), no gene assigned.
Subsystem: 1 2 Propanediol Catabolism

- NAD+ + D-Mannitol → D-Fructose + H+ + NADH in the cytosol. Mannitol dehydrogenase (fructose) (EC 1.1.1.67), encoded by WP_090560487.1.
- NAD+ + D-Mannitol ⇌ H+ + D-Mannose + NADH in the cytosol. Mannitol dehydrogenase (EC 1.1.1.255), encoded by WP_090560487.1.
Subsystem: Mannitol Metabolism

- 3 H+ [cytosol] + NADH [cytosol] + Ubiquinone [cytosol] → NAD+ [cytosol] + 2 H+ [extracellular space] + Ubiquinol [cytosol]. NADH dehydrogenase, encoded by WP_090569179.1.
Subsystem: Energy Metabolism

- ATP + Deamino-NAD+ + L-Glutamine + H2O → AMP + L-Glutamate + H+ + NAD+ + Diphosphate in the cytosol. Nicotinate-mononucleotide adenylyltransferase (EC 6.3.5.1), encoded by WP_090564983.1.
Subsystem: NAD Metabolism

- H+ + Ammonia ⇌ Ammonium in the cytosol. Ammomnium proton dissociation, spontaneous (no gene).
Subsystem: Other

- ATP + H2O → ADP + H+ + Phosphate in the cytosol. Nucleoside-triphosphatase (ATP) (EC 3.6.4.9), encoded by WP_090568052.1 or WP_090568617.1 or WP_090569738.1.
- ATP + H2O → ADP + H+ + Phosphate in the cytosol. ATP maintenance requirement (EC 3.6.1.15, 3.6.1.3, 3.6.1.5), spontaneous (no gene).
Subsystem: Biomass and maintenance functions

- Nitrate + Reduced thioredoxin → H2O + Nitrite + Oxidized thioredoxin in the cytosol. NTRARz, encoded by WP_090563558.1.
Subsystem: Nitrite metabolism

- H+ + Oxalate → CO2 + Formate in the cytosol. Oxalate decarboxylase (EC 4.1.1.2), encoded by WP_090566688.1.
Subsystem: Photorespiration/Glyoxylate Degredation

- H+ + Pyruvate + Lipoamide → CO2 + S-Acetyldihydrolipoamide in the cytosol. Pyruvate dehydrogenase (lipoamide) (EC 1.2.4.1), encoded by WP_090560707.1 or WP_090562946.1.
- CoA + S-Acetyldihydrolipoamide ⇌ Acetyl-CoA + Dihydrolipoamide in the cytosol. Pyruvate dehydrogenase (dihydrolipoamide) reversible (EC 2.3.1.12), no gene assigned.
Subsystem: Gluconeogenesis

- ATP + Diphosphate → ADP + Inorganic triphosphate in the cytosol. Polyphosphate kinase, encoded by WP_090560313.1 or WP_090568883.1.
- ATP + Phosphate → ADP + Diphosphate in the cytosol. Polyphosphate kinase, encoded by WP_090560313.1.
Subsystem: Respiration

- O2 + Pyridoxine → Hydrogen peroxide + Pyridoxal in the cytosol. Pyridoxine oxidase (EC 1.4.3.5), encoded by WP_090560524.1 or WP_090560726.1.
Subsystem: Vitamin B6 metabolism

- H2O + Raffinose → D-Fructose + Melibiose in the periplasm. Raffinose hydrolase (EC 3.2.1.26), no gene assigned.
Subsystem: Alternate Carbon source

- H+ [extracellular space] + Ribitol [extracellular space] → H+ [cytosol] + Ribitol [cytosol]. Ribitol transport in via proton symporter, no gene assigned.
- NAD+ + Ribitol ⇌ H+ + NADH + D-Ribulose in the cytosol. Ribitol dehydrogenase (EC 1.1.1.56), encoded by WP_090563252.1 or WP_090563785.1.
Subsystem: Pentose and glucuronate interconversions

- Pyruvate + L-Serine ⇌ L-Alanine + Hydroxypyruvate in the cytosol. Serine-pyruvate aminotransferase (EC 2.6.1.51), encoded by WP_090562225.1.
Subsystem: Alanine, aspartate and glutamate metabolism

- H+ + NADPH + Succinyl-CoA ⇌ CoA + NADP+ + Succinic semialdehyde in the cytosol. Succinyl-coA reductase (NADPH) (EC 1.2.1.76), encoded by WP_090563065.1.
Subsystem: Oxidoreduction of electron transfer metabolites

- ATP [cytosol] + H2O [cytosol] + Succinate [extracellular space] → ADP [cytosol] + H+ [cytosol] + Phosphate [cytosol] + Succinate [cytosol]. Succinate transport via ABC system, encoded by WP_090566105.1.
Subsystem: SUCC transport

- ATP [cytosol] + H2O [cytosol] + Sucrose [extracellular space] → ADP [cytosol] + H+ [cytosol] + Phosphate [cytosol] + Sucrose [cytosol]. Sucrose transport in via ABC transport, no gene assigned.
Subsystem: SUC transport

- Hydrogen peroxide + Reduced thioredoxin → 2 H2O + Oxidized thioredoxin in the cytosol. Hydrogen peroxide reductase (thioredoxin) (EC 1.11.1.16), encoded by (WP_090561223.1 and WP_090561718.1) or (WP_090561718.1 and WP_090565879.1).
Subsystem: Cofactor and Prosthetic Group Metabolism

- ATP [cytosol] + H2O [cytosol] + L-Threonine [extracellular space] → ADP [cytosol] + H+ [cytosol] + Phosphate [cytosol] + L-Threonine [cytosol]. L-threonine transport via ABC system, encoded by WP_090561048.1 and WP_090563855.1 and WP_090563857.1 and WP_090563859.1 and WP_090563861.1.
Subsystem: ATP-driven transport

- 2-Oxoglutarate + L-Tryptophan ⇌ L-Glutamate + Indolepyruvate in the cytosol. Tryptophan transaminase (EC 2.6.1.27), encoded by WP_090560204.1 or WP_090562481.1.
Subsystem: Tryptophan metabolism

- 2 H+ + H2O + Urea → CO2 + 2 Ammonium in the cytosol. Urease (EC 3.5.1.5), encoded by (WP_090563738.1 and WP_090563740.1 and WP_090563742.1) or (WP_090563732.1 and WP_090563734.1 and WP_090563736.1 and WP_090563738.1 and WP_090563740.1 and WP_090563742.1 and WP_090563744.1).
Subsystem: UREA CYCLE

- H2O + Xylan (12 backbone units, 3 glcur side chain) → Xylan (4 backbone units, 1 glcur side chain) + Xylan (8 backbone units, 2 glcur side chain) in the extracellular space. Xylanase (endo-acting) (extracellular), encoded by WP_090561870.1.
- H2O + Xylan (8 backbone units, 2 glcur side chain) → 2 Xylan (4 backbone units, 1 glcur side chain) in the extracellular space. Xylanase (endo-acting) (extracellular), encoded by WP_090561870.1.
Subsystem: Xylan Metabolism